One subsystem of Path2Models BMID000000142417, a genome-scale metabolic model of Eremothecium cymbalariae (strain CBS 270.75 / DBVPG 7215 / KCTC 17166 / NRRL Y-17582): 40 reactions and 26 genes.
The model assigns no subsystems; reactions are grouped by the KEGG pathway of their KEGG reaction, so a group may be only a fragment of its pathway. Arrows are two-way because the pipeline did not curate directions.

1. CDP-diacylglycerol:L-serine 3-phosphatidyltransferase, EC 2.7.8.8
   H(+) + CMP + 3-sn-phosphatidyl-L-serine ⇌ a CDP-diacylglycerol + L-serine  (intracellular)
   Genes: CHO1
   KEGG R01800

2. CDP-diacylglycerol:myo-inositol 3-phosphatidyltransferase, EC 2.7.8.11
   H(+) + CMP + a 1-phosphatidyl-1D-myo-inositol ⇌ myo-inositol + a CDP-diacylglycerol  (intracellular)
   Genes: PIS1
   KEGG R01802

3. CTP:phosphatidate cytidyltransferase, EC 2.7.7.41
   H(+) + diphosphate(3-) + a CDP-diacylglycerol ⇌ H(+) + a 1,2-diacylglycerol-3-phosphate + CTP(3-)  (intracellular)
   Genes: CDS1
   KEGG R01799

4. 1,2-diacyl-sn-glycerol 3-phosphate phosphohydrolase, EC 3.1.3.4, 3.1.3.81
   1,2-diacyl-sn-glycerol + phosphate ⇌ a 1,2-diacylglycerol-3-phosphate + H2O  (intracellular)
   Genes: PAH1 or DGK1
   KEGG R02239

5. acyl-CoA:1-acyl-sn-glycerol-3-phosphate 2-O-acyltransferase, EC 2.3.1.51
   a 1,2-diacylglycerol-3-phosphate + CoA ⇌ 1-acyl-sn-glycerol 3-phosphate + acyl-CoA  (intracellular)
   Genes: SLC1 or ALE1 or TGL4
   KEGG R02241

6. acyl-CoA:sn-glycerol-3-phosphate 1-O-acyltransferase, EC 2.3.1.15
   CoA + 1-acyl-sn-glycerol 3-phosphate ⇌ acyl-CoA + sn-glycerol 3-phosphate(2-)  (intracellular)
   Genes: SCT1 or GPT2
   KEGG R00851

7. Acyl-CoA:glycerone-phosphate O-acyltransferase, EC 2.3.1.42
   CoA + 1-acylglycerone 3-phosphate ⇌ acyl-CoA + glycerone phosphate  (intracellular)
   Genes: SCT1 or GPT2
   KEGG R01013

8. Acyl-CoA:1-acyl-sn-glycero-3-phosphocholine O-acyltransferase, EC 2.3.1.23, 2.3.1.51
   a 1,2-diacyl-sn-glycero-3-phosphocholine + CoA ⇌ acyl-CoA + 1-acylglycerophosphocholine  (intracellular)
   Genes: ALE1
   KEGG R01318

9. Phosphatidylcholine 2-acylhydrolase, EC 3.1.1.4
   H(+) + fatty acid anion + 1-acylglycerophosphocholine ⇌ H(+) + a 1,2-diacyl-sn-glycero-3-phosphocholine + H2O  (intracellular)
   Genes: TGL4
   KEGG R01313, R01315

10. Phosphatidylcholine phosphatidohydrolase, EC 3.1.4.4
   H(+) + a 1,2-diacylglycerol-3-phosphate + choline ⇌ a 1,2-diacyl-sn-glycero-3-phosphocholine + H2O  (intracellular)
   Genes: SPO14
   KEGG R01310

11. S-Adenosyl-L-methionine:phosphatidyl-N-dimethylethanolamine N-methyltransferase, EC 2.1.1.16, 2.1.1.71
   H(+) + a 1,2-diacyl-sn-glycero-3-phosphocholine + S-adenosyl-L-homocysteine ⇌ S-adenosyl-L-methionine + phosphatidyl-N,N-dimethylethanolamine  (intracellular)
   Genes: OPI3
   KEGG R01320

12. S-Adenosyl-L-methionine:phosphatidyl-N-methylethanolamine N-methyltransferase, EC 2.1.1.16, 2.1.1.71
   H(+) + S-adenosyl-L-homocysteine + phosphatidyl-N,N-dimethylethanolamine ⇌ S-adenosyl-L-methionine + phosphatidyl-N-methylethanolamine  (intracellular)
   Genes: OPI3
   KEGG R03424

13. S-Adenosyl-L-methionine:phosphatidylethanolamine N-methyltransferase, EC 2.1.1.17
   H(+) + S-adenosyl-L-homocysteine + phosphatidyl-N-methylethanolamine ⇌ S-adenosyl-L-methionine + sn-glycero-3-phosphoethanolamine zwitterion  (intracellular)
   Genes: CHO2
   KEGG R02056

14. S-adenosyl-L-methionine:1,2-diacyl-sn-glycerol 3-amino-3-carboxypropyltransferase
   H(+) + a diacylglycerolhomoserine + 5'-S-methyl-5'-thioadenosine ⇌ S-adenosyl-L-methionine + 1,2-diacyl-sn-glycerol  (intracellular)
   Genes: Ecym_8221
   KEGG R09072

15. CTP:1,2-diacyl-sn-glycerol 3-phosphotransferase, EC 2.7.1.174
   H(+) + a 1,2-diacylglycerol-3-phosphate + CDP ⇌ 1,2-diacyl-sn-glycerol + CTP(3-)  (intracellular)
   Genes: DGK1 or PAH1
   KEGG R09944

16. ATP:1,2-diacylglycerol 3-phosphotransferase, EC 2.7.1.107
   H(+) + a 1,2-diacylglycerol-3-phosphate + ADP ⇌ ATP + 1,2-diacyl-sn-glycerol  (intracellular)
   Genes: DGK1 or PAH1
   KEGG R02240

17. CTP:ethanolamine-phosphate cytidylyltransferase, EC 2.7.7.14
   H(+) + diphosphate(3-) + CDP-ethanolamine(1-) ⇌ H(+) + phosphoethanolamine + CTP(3-)  (intracellular)
   Genes: ECT1
   KEGG R02038

18. S-adenosylmethionine:diacylglycerylhomoserine N-methyltransferase (diacylglyceryl-N,N,N-trimethylhomoserine-forming)
   3 H(+) + a diacylglyceryl-N,N,N-trimethylhomoserine + 3 S-adenosyl-L-homocysteine ⇌ a diacylglycerolhomoserine + 3 S-adenosyl-L-methionine  (intracellular)
   Genes: Ecym_8221
   KEGG R09073

19. Phosphatidylethanolamine phosphatidohydrolase, EC 3.1.4.4
   H2O + sn-glycero-3-phosphoethanolamine zwitterion ⇌ a 1,2-diacylglycerol-3-phosphate + ethanolamine  (intracellular)
   Genes: SPO14
   KEGG R02051

20. sn-Glycero-3-phosphoethanolamine glycerophosphohydrolase, EC 3.1.4.2, 3.1.4.46
   H2O + sn-glycero-3-phosphoethanolamine zwitterion ⇌ H(+) + ethanolamine + sn-glycerol 3-phosphate(2-)  (intracellular)
   Genes: PGC1
   KEGG R01470

21. L-1-phosphatidylethanolamine:L-serine phosphatidyltransferase, EC 2.7.8.29
   ethanolamine + 3-sn-phosphatidyl-L-serine ⇌ sn-glycero-3-phosphoethanolamine zwitterion + L-serine  (intracellular)
   Genes: PSD1
   KEGG R07376

22. Phosphatidylethanolamine 2-acylhydrolase, EC 3.1.1.4
   H2O + sn-glycero-3-phosphoethanolamine zwitterion ⇌ H(+) + fatty acid anion + 1-acyl-sn-glycero-3-phosphoethanolamine  (intracellular)
   Genes: TGL4
   KEGG R02053

23. 1-Acyl-sn-glycero-3-phosphoethanolamine aldehydohydrolase, EC 3.1.1.5
   H2O + 1-acyl-sn-glycero-3-phosphoethanolamine ⇌ H(+) + sn-glycero-3-phosphoethanolamine zwitterion + fatty acid anion  (intracellular)
   Genes: NTE1
   KEGG R03416

24. L-2-Lysophosphatidylethanolamine aldehydohydrolase, EC 3.1.1.5
   H2O + 2-acyl-sn-glycero-3-phosphoethanolamine ⇌ sn-glycero-3-phosphoethanolamine zwitterion + fatty acid anion  (intracellular)
   Genes: NTE1
   KEGG R03417

25. R02744, EC 3.1.1.5
   H2O + 2-acylglycerophosphocholine ⇌ H(+) + L-alpha-glycerophosphocholine + fatty acid anion  (intracellular)
   Genes: NTE1
   KEGG R02744, R02747

26. 1-Acyl-sn-glycero-3-phosphocholine acylhydrolase, EC 3.1.1.4, 3.1.1.5
   H2O + 1-acylglycerophosphocholine ⇌ L-alpha-glycerophosphocholine + fatty acid anion  (intracellular)
   Genes: NTE1
   KEGG R02746, R07291

27. cardiolipin acylhydrolase, EC 3.1.1.-
   H2O + a cardiolipin ⇌ H(+) + a monolysocardiolipin + fatty acid anion  (intracellular)
   Genes: Ecym_2465 or Ecym_5577
   KEGG R09038

28. R09037, EC 2.3.1.-
   CoA + a cardiolipin ⇌ a monolysocardiolipin + acyl-CoA  (intracellular)
   Genes: TAZ1
   KEGG R09037

29. Acyl-CoA:1-acyl-sn-glycero-3-phosphoethanolamine O-acyltransferase, EC 2.3.1.23, 2.3.1.51
   CoA + sn-glycero-3-phosphoethanolamine zwitterion ⇌ acyl-CoA + 1-acyl-sn-glycero-3-phosphoethanolamine  (intracellular)
   Genes: ALE1
   KEGG R04480

30. acyl-CoA:1-acyl-sn-glycero-3-phosphoinositol O-acyltransferase, EC 2.3.1.-, 2.3.1.51
   CoA + a 1-phosphatidyl-1D-myo-inositol ⇌ acyl-CoA + 1-acylglycerophosphoinositol  (intracellular)
   Genes: ALE1
   KEGG R09034

31. acyl-CoA:1-acyl-sn-glycero-3-phosphoglycerol O-acyltransferase, EC 2.3.1.-, 2.3.1.51
   CoA + sn-glycerol 3-phosphate(2-) ⇌ acyl-CoA + 1-acyl-sn-glycero-3-phosphoglycerol  (intracellular)
   Genes: ALE1
   KEGG R09036

32. acyl-CoA:1-acyl-sn-glycero-3-phosphoserine O-acyltransferase, EC 2.3.1.-, 2.3.1.51
   CoA + 3-sn-phosphatidyl-L-serine ⇌ 1-acyl-sn-glycero-3-phosphoserine + acyl-CoA  (intracellular)
   Genes: ALE1
   KEGG R09035

33. sn-Glycero-3-phosphocholine glycerophosphohydrolase, EC 3.1.4.2, 3.1.4.46
   H2O + L-alpha-glycerophosphocholine ⇌ H(+) + sn-glycerol 3-phosphate(2-) + choline  (intracellular)
   Genes: PGC1
   KEGG R01030

34. sn-Glycerol-3-phosphate:NAD+ 2-oxidoreductase, EC 1.1.1.261, 1.1.1.8, 1.1.1.94
   H(+) + NADH(2-) + glycerone phosphate ⇌ sn-glycerol 3-phosphate(2-) + NAD(+)  (intracellular)
   Genes: GPD2
   KEGG R00842

35. sn-Glycerol-3-phosphate:(acceptor) 2-oxidoreductase, EC 1.1.5.3, 1.1.99.5
   H(+) + sn-glycerol 3-phosphate(2-) + FAD ⇌ H(+) + FADH2 + glycerone phosphate  (intracellular)
   Genes: GUT2
   KEGG R00848

36. CDP-diacylglycerol:sn-glycerol-3-phosphate 3-phosphatidyltransferase, EC 2.7.8.5
   H(+) + CMP + 3-(3-sn-phosphatidyl)-sn-glycerol 1-phosphate ⇌ a CDP-diacylglycerol + sn-glycerol 3-phosphate(2-)  (intracellular)
   Genes: PGS1
   KEGG R01801

37. CDP-diacylglycerol:phosphatidylglycerol 3-phosphatidyltransferase, EC 2.7.8.-, 2.7.8.5
   H(+) + CMP + a cardiolipin ⇌ a CDP-diacylglycerol + sn-glycerol 3-phosphate(2-)  (intracellular)
   Genes: CRD1
   KEGG R02030

38. R07390, EC 2.7.8.-
   alditol + a cardiolipin ⇌ 2 sn-glycerol 3-phosphate(2-)  (intracellular)
   Genes: CRD1
   KEGG R07390

39. Phsophatidyl-L-serine carboxy-lyase, EC 4.1.1.65
   H(+) + 3-sn-phosphatidyl-L-serine ⇌ CO(2) + sn-glycero-3-phosphoethanolamine zwitterion  (intracellular)
   Genes: PSD1
   KEGG R02055

40. R02756, EC 1.1.1.101
   H(+) + 1-acylglycerone 3-phosphate + NADPH ⇌ 1-acyl-sn-glycerol 3-phosphate + NADP(+)  (intracellular)
   Genes: AYR1
   KEGG R02756

Subsystem: Glycerophospholipid metabolism